AGORA2 Hafnia paralvei FDAARGOS 158: Fatty acid oxidation
Organism: Hafnia paralvei FDAARGOS 158
10 reactions and 8 genes.
Reactions are grouped by the subsystem they have in other AGORA2 strains.

1. acetyl-CoA C-acyltransferase (butanoyl-CoA) (r) (ACACT2r), EC 2.3.1.16
   Acetyl-CoA + Butanoyl-CoA <=> 3-Oxohexanoyl-CoA + CoA  (cytoplasm)
   Genes: Hafnia_paralvei_FDAARGOS_158__.RAST.CDS.1412 or Hafnia_paralvei_FDAARGOS_158__.RAST.CDS.2270 or Hafnia_paralvei_FDAARGOS_158__.RAST.CDS.4036 or Hafnia_paralvei_FDAARGOS_158__.RAST.CDS.698 or Hafnia_paralvei_FDAARGOS_158__.RAST.CDS.698 or Hafnia_paralvei_FDAARGOS_158__.RAST.CDS.4036 or Hafnia_paralvei_FDAARGOS_158__.RAST.CDS.2270 or Hafnia_paralvei_FDAARGOS_158__.RAST.CDS.1412
   MetaNetX MNXR343

2. acetyl-CoA C-acyltransferase (hexanoyl-CoA) (r) (ACACT3r), EC 2.3.1.16
   Acetyl-CoA + Hexanoyl-CoA (n-C6:0CoA) <=> 3-Oxooctanoyl-CoA + CoA  (cytoplasm)
   Genes: Hafnia_paralvei_FDAARGOS_158__.RAST.CDS.4036 or Hafnia_paralvei_FDAARGOS_158__.RAST.CDS.698 or Hafnia_paralvei_FDAARGOS_158__.RAST.CDS.1412 or Hafnia_paralvei_FDAARGOS_158__.RAST.CDS.2270
   MetaNetX MNXR344

3. acetyl-CoA C-acyltransferase (octanoyl-CoA) (r) (ACACT4r), EC 2.3.1.16
   Acetyl-CoA + Octanoyl-CoA (n-C8:0CoA) <=> 3-Oxodecanoyl-CoA + CoA  (cytoplasm)
   Genes: Hafnia_paralvei_FDAARGOS_158__.RAST.CDS.4036 or Hafnia_paralvei_FDAARGOS_158__.RAST.CDS.698 or Hafnia_paralvei_FDAARGOS_158__.RAST.CDS.1412 or Hafnia_paralvei_FDAARGOS_158__.RAST.CDS.2270
   MetaNetX MNXR345

4. acetyl-CoA C-acyltransferase (decanoyl-CoA) (r) (ACACT5r), EC 2.3.1.16
   Acetyl-CoA + Decanoyl-CoA (n-C10:0CoA) <=> 3-Oxododecanoyl-CoA + CoA  (cytoplasm)
   Genes: Hafnia_paralvei_FDAARGOS_158__.RAST.CDS.1412 or Hafnia_paralvei_FDAARGOS_158__.RAST.CDS.2270 or Hafnia_paralvei_FDAARGOS_158__.RAST.CDS.4036 or Hafnia_paralvei_FDAARGOS_158__.RAST.CDS.698
   MetaNetX MNXR346

5. acetyl-CoA C-acyltransferase (dodecanoyl-CoA) (r) (ACACT6r), EC 2.3.1.16
   Acetyl-CoA + Dodecanoyl-CoA (n-C12:0CoA) <=> 3-Oxotetradecanoyl-CoA + CoA  (cytoplasm)
   Genes: Hafnia_paralvei_FDAARGOS_158__.RAST.CDS.4036 or Hafnia_paralvei_FDAARGOS_158__.RAST.CDS.698 or Hafnia_paralvei_FDAARGOS_158__.RAST.CDS.1412 or Hafnia_paralvei_FDAARGOS_158__.RAST.CDS.2270
   MetaNetX MNXR347

6. acetyl-CoA C-acyltransferase (tetradecanoyl-CoA) (r) (ACACT7r), EC 2.3.1.16
   Acetyl-CoA + Tetradecanoyl-CoA (n-C14:0CoA) <=> 3-oxopalmitoyl-CoA(4-) + CoA  (cytoplasm)
   Genes: Hafnia_paralvei_FDAARGOS_158__.RAST.CDS.1412 or Hafnia_paralvei_FDAARGOS_158__.RAST.CDS.2270 or Hafnia_paralvei_FDAARGOS_158__.RAST.CDS.4036 or Hafnia_paralvei_FDAARGOS_158__.RAST.CDS.698
   MetaNetX MNXR348

7. Acetyl Coenzyme A Acp Transacylase (ACOATA), EC 2.3.1.38
   acyl carrier protein + Acetyl-CoA <=> Acetyl-ACP + CoA  (cytoplasm)
   Genes: Hafnia_paralvei_FDAARGOS_158__.RAST.CDS.2690 and Hafnia_paralvei_FDAARGOS_158__.RAST.CDS.2686
   MetaNetX MNXR35617

8. Butyrobetainyl-CoA conversion to crotonobetainyl-CoA (BBTCOAOX)
   gamma-butyrobetainyl-CoA + NAD+ <=> crotonobetainyl-CoA + H+ + NADH  (cytoplasm)

9. crotonobetainyl-CoA: carnitine CoA transferase (CRNCBCT), EC 2.8.3.21
   L-Carnitine + crotonobetainyl-CoA <=> L-Carnitinyl-CoA + crotonobetaine  (cytoplasm)
   Genes: Hafnia_paralvei_FDAARGOS_158__.RAST.CDS.1459
   MetaNetX MNXR94174

10. Malonyl Coenzyme A-Acp Transacylase (MCOATA), EC 2.3.1.85
   acyl carrier protein + Malonyl-CoA <=> CoA + Malonyl-[acyl-carrier protein]  (cytoplasm)
   Genes: Hafnia_paralvei_FDAARGOS_158__.RAST.CDS.2687
   MetaNetX MNXR35619